Pathway: ABC transporters - Aureispira anguillae
KEGG pathway aup02010
Organism: Aureispira anguillae (Prokaryotes > Bacteria > Bacteroidota > Aureispira)
Projected from a reference pathway through KEGG orthologs, so not all of it need apply to this organism.
Only part of this genome's gene assignments is listed here.
Class: Environmental Information Processing > Membrane transport

The ATP-binding cassette (ABC) transporters form one of the largest known protein families, and are widespread in bacteria, archaea, and eukaryotes. They couple ATP hydrolysis to active transport of a wide variety of substrates such as ions, sugars, lipids, sterols, peptides, proteins, and drugs. The structure of a prokaryotic ABC transporter usually consists of three components; typically two integral membrane proteins each having six transmembrane segments, two peripheral proteins that bind and hydrolyze ATP, and a periplasmic (or lipoprotein) substrate-binding protein. Many of the genes for the three components form operons as in fact observed in many bacterial and archaeal genomes. On the other hand, in a typical eukaryotic ABC transporter, the membrane spanning protein and the ATP-binding protein are fused, forming a multi-domain protein with the membrane-spanning domain (MSD) and the nucleotide-binding domain (NBD).

Interactions and regulation (reference wiring, genes placed by orthology):
* Lipopolysaccharide is linked to AsAng_0054390 [wzt] (relation type not given).
* Sodium cation is linked to AsAng_0045310 [natA] (relation type not given).
* Fe3+ is linked to AsAng_0010640 [afuC] (relation type not given).
* Molybdate is linked to AsAng_0005870 [modB] (relation type not given).
* Lipopolysaccharide is linked to AsAng_0033410 [lptB] (relation type not given).

Genes:
* AsAng_0010640: ABC transporter ATP-binding protein [K02010; EC 7.2.2.7]
* AsAng_0005870: molybdate ABC transporter permease subunit [K02018]
* AsAng_0033410: LPS export ABC transporter ATP-binding protein [K06861; EC 7.5.2.5]
* AsAng_0054390: ABC transporter ATP-binding protein [K09691; EC 7.5.2.14]
* AsAng_0045310: ATP-binding cassette domain-containing protein [K09697; EC 7.2.2.4]
* AsAng_0003360: ABC transporter ATP-binding protein/permease [K11085; EC 7.5.2.6]
* AsAng_0025630: ABC transporter ATP-binding protein/permease [K18889]
* AsAng_0041920: ABC transporter ATP-binding protein/permease [K18890]
